Organism: Poseidonibacter parvus LPB0137, genome GCF_001956695.1 (Campylobacterota); 11 of 11 orthologous groups of one pathway present.

- PrsA, Phosphoribosylpyrophosphate synthetase (COG0462; EC 2.7.6.1): LPB137_RS03230 (WP_076084324.1, 310 aa)
- HisG, ATP phosphoribosyltransferase (COG0040; EC 2.4.2.17): LPB137_RS02270 (WP_076083835.1, 202 aa)
- HisI2, Phosphoribosyl-ATP pyrophosphohydrolase (COG0140; EC 3.6.1.31): LPB137_RS00825 (WP_076083097.1, 227 aa)
- HisI1, Phosphoribosyl-AMP cyclohydrolase (COG0139; EC 3.5.4.19): LPB137_RS00825 (WP_076083097.1, 227 aa)
- HisA, Phosphoribosylformimino-5-aminoimidazole carboxamide ribonucleotide (ProFAR) isomerase (COG0106; EC 5.3.1.16): LPB137_RS03200 (WP_076084308.1, 235 aa)
- HisF, Imidazole glycerol-phosphate, synthase subunit (COG0107; EC 4.3.2.10): LPB137_RS00370 (WP_076082861.1, 253 aa)
- HisH, Imidazole glycerol-phosphate synthase, glutamine amidotransferase subunit (COG0118; EC 4.3.2.10): LPB137_RS03205 (WP_076084311.1, 201 aa)
- HisB2, Imidazole glycerol-phosphate dehydratase (COG0131; EC 4.2.1.19): LPB137_RS08835 (WP_076087165.1, 190 aa)
- HisB1/GmhB, Histidinol phosphatase, HAD superfamily (COG0241; EC 3.1.3.15): LPB137_RS09815 (WP_076087539.1, 176 aa)
- HIS2, Histidinol phosphatase, PHP family (COG1387; EC 3.1.3.15): LPB137_RS11705 (WP_076088278.1, 263 aa)
- HisD, Histidinol dehydrogenase (COG0141; EC 1.1.1.23): LPB137_RS02790 (WP_076084103.1, 431 aa)

Pathway or system: Histidine biosynthesis.
